A KEGG organism pathway
Organism: Campylobacter hominis (Prokaryotes > Bacteria > Campylobacterota > Campylobacter)
Derived from the reference map by orthology, which does not show that the pathway is active here.

Reaction sequence 1 (genes listed for only part of it):
(1) Malonyl-[acyl-carrier protein] => Malonyl-[acp] methyl ester. Reaction R09543. No gene is listed for this step.
(2) Malonyl-[acp] methyl ester => 3-Ketoglutaryl-[acp] methyl ester. Malonyl-[acp] methyl ester + Malonyl-[acyl-carrier protein] <=> 3-Ketoglutaryl-[acp] methyl ester + CO2 + Acyl-carrier protein (R10115, EC 2.3.1.179). Catalysed by 3-oxoacyl-[acyl-carrier-protein] synthase II: fabF (CHAB381_0229).
(3) 3-Ketoglutaryl-[acp] methyl ester => 3-Hydroxyglutaryl-[acp] methyl ester. 3-Ketoglutaryl-[acp] methyl ester + NADPH + H+ <=> 3-Hydroxyglutaryl-[acp] methyl ester + NADP+ (R10116, EC 1.1.1.100). Catalysed by 3-oxoacyl-[acyl-carrier protein] reductase: fabG (CHAB381_0231).
(4) 3-Hydroxyglutaryl-[acp] methyl ester => Enoylglutaryl-[acp] methyl ester. 3-Hydroxyglutaryl-[acp] methyl ester <=> Enoylglutaryl-[acp] methyl ester + H2O (R10117, EC 4.2.1.59). Catalysed by 3-hydroxyacyl-[acyl-carrier-protein] dehydratase: fabZ (CHAB381_1355).
(5) Enoylglutaryl-[acp] methyl ester => Glutaryl-[acp] methyl ester. Enoylglutaryl-[acp] methyl ester + NADPH + H+ <=> Glutaryl-[acp] methyl ester + NADP+ (R10118, EC 1.3.1.10). Catalysed by enoyl-[acyl-carrier protein] reductase I: CHAB381_0780.
(6) Glutaryl-[acp] methyl ester => 3-Ketopimeloyl-[acp] methyl ester. Glutaryl-[acp] methyl ester + Malonyl-[acyl-carrier protein] <=> 3-Ketopimeloyl-[acp] methyl ester + CO2 + Acyl-carrier protein (R10119, EC 2.3.1.179). Catalysed by 3-oxoacyl-[acyl-carrier-protein] synthase II: fabF.
(7) 3-Ketopimeloyl-[acp] methyl ester => 3-Hydroxypimeloyl-[acp] methyl ester. 3-Ketopimeloyl-[acp] methyl ester + NADPH + H+ <=> 3-Hydroxypimeloyl-[acp] methyl ester + NADP+ (R10120, EC 1.1.1.100). Catalysed by 3-oxoacyl-[acyl-carrier protein] reductase: fabG.
(8) 3-Hydroxypimeloyl-[acp] methyl ester => Enoylpimeloyl-[acp] methyl ester. 3-Hydroxypimeloyl-[acp] methyl ester <=> Enoylpimeloyl-[acp] methyl ester + H2O (R10121, EC 4.2.1.59). Catalysed by 3-hydroxyacyl-[acyl-carrier-protein] dehydratase: fabZ.
(9) Enoylpimeloyl-[acp] methyl ester => Pimeloyl-[acyl-carrier protein] methyl ester. Enoylpimeloyl-[acp] methyl ester + NADPH + H+ <=> Pimeloyl-[acyl-carrier protein] methyl ester + NADP+ (R10122, EC 1.3.1.10). Catalysed by enoyl-[acyl-carrier protein] reductase I: CHAB381_0780.
(10) Pimeloyl-[acyl-carrier protein] methyl ester => Pimeloyl-[acyl-carrier protein]. Reaction R09725. No gene is listed for this step.

Further reactions:
- 8-Amino-7-oxononanoate => 7,8-Diaminononanoate. S-Adenosyl-L-methionine + 8-Amino-7-oxononanoate <=> S-Adenosyl-4-methylthio-2-oxobutanoate + 7,8-Diaminononanoate (R03231, EC 2.6.1.62). Catalysed by adenosylmethionine---8-amino-7-oxononanoate aminotransferase: CHAB381_0700.
- Dethiobiotin => Biotin. Dethiobiotin + Sulfur donor + 2 S-Adenosyl-L-methionine + 2 e- + 2 H+ <=> Biotin + 2 L-Methionine + 2 5'-Deoxyadenosine (R01078, EC 2.8.1.6). Catalysed by biotin synthase: bioB (CHAB381_0711).
- Biotin => Biotinyl-5'-AMP. ATP + Biotin <=> Diphosphate + Biotinyl-5'-AMP (R01074, EC 6.3.4.15). Catalysed by BirA family transcriptional regulator, biotin operon repressor / biotin---[acetyl-CoA-carboxylase] ligase: CHAB381_0679.
- Biotinyl-5'-AMP => Holo-[carboxylase]. Biotinyl-5'-AMP + Apo-[carboxylase] <=> AMP + Holo-[carboxylase] (R05145, EC 6.3.4.15). Catalysed by BirA family transcriptional regulator, biotin operon repressor / biotin---[acetyl-CoA-carboxylase] ligase: CHAB381_0679.

This pathway is Biotin metabolism - Campylobacter hominis.
KEGG pathway cha00780
Class: Metabolism > Metabolism of cofactors and vitamins

Biotin (vitamin H or vitamin B7) is the essential cofactor of biotin-dependent carboxylases, such as pyruvate carboxylase and acetyl-CoA carboxylase. Mammals cannot synthesize biotin, while in bacteria, fungi, and plants it is synthesized from pimelate thioester through different pathways. In E. coli and many organisms, pimelate thioester is derived from malonyl-ACP. The pathway starts with the methylation to malonyl-ACP methyl ester, followed by the fatty acid chain elongation cycle to form pimeloyl-ACP methyl ester, which is then demethylated to form pimeloyl-ACP. Pimeloyl-ACP is converted to biotin through the final four steps in the biotin bicyclic ring assembly, which are conserved among biotin-producing organisms. In B. subtilis, biotin is derived from pimeloyl-ACP formed by oxidative cleavage of long-chain acyl-ACPs. Some bacteria synthesize biotin from pimeloyl-CoA derived from pimelate. Biotin is covalently attached to biotin-dependent carboxylase by biotin protein ligase, also known as holocarboxylase synthase in mammals, to form an active holocarboxylase. After degradation of the biotinylated carboxylase into biocytin, it is further degraded by biotinidase to release free biotin, which is recycled in holocarboxylase synthesis. Biotin is catabolized by beta-oxidation of the valeric acid side chain or oxidation of sulfur in the heterocyclic ring.
